Multi-process regulation > UPR (Unfolded Protein Response) signalling > S1P/S2P-bZIP17/28 pathway > transcription factor protease (S2P)
Sequoiadendron giganteum, MapMan bin assignment (PLAZA 5.0)

Identifier: 27.11.2.2
Parent bin: Multi-process regulation > UPR (Unfolded Protein Response) signalling > S1P/S2P-bZIP17/28 pathway

Genes assigned to this bin (1):
- SEGI_11534
